# Protein modification > phosphorylation > AGC protein kinase superfamily > protein kinase (AGC-VI/PKA)

Organism: Zostera marina
Source: MapMan bin assignment (PLAZA 5.0)

Genes assigned to this bin (1):
- Zosma06g14310

Identifier: 18.4.6.3
Parent bin: Protein modification > phosphorylation > AGC protein kinase superfamily
